Glycogen biosynthesis in Aestuariibaculum suncheonense

Class: Glycan biosynthesis. Proteins placed by automatic annotation (unreviewed entries).

Member: starch synthase (EC 2.4.1.21). Genes: glgA (ICJ84_15020, A0A8J6UDN3)
  [(1->4)-alpha-D-glucosyl](n) + ADP-alpha-D-glucose = [(1->4)-alpha-D-glucosyl](n+1) + ADP + H(+) [RHEA:18189]
Other members. Genes: glgB (ICJ84_15010, A0A8J6UCM1)
